Organism: Paracoccidioides lutzii. Proteins placed by automatic annotation (unreviewed entries).

Other members. Genes: PAAG_00479 (C1GPN4), PAAG_02113 (C1GUB8), PAAG_02520 (C1GV47), PAAG_02677 (C1GVY2), PAAG_03172 (C1GYL8), PAAG_03764 (C1GZ20), PAAG_03851 (C1GZA7), PAAG_04627 (C1H1I3), PAAG_05346 (C1H3K3), PAAG_05459 (C1H3W6), PAAG_06430 (C1H6N9), PAAG_08398 (C1HCA7), PAAG_08445 (C1HCF4), PAAG_08806 (C1HDG5), PAAG_08949 (C1HDV6), PAAG_12207 (A0A0A2V3Y5)

Pathway: glycosylphosphatidylinositol-anchor biosynthesis (glycolipid biosynthesis) in Paracoccidioides lutzii.
